Serine biosynthesis in Desulfurococcus amylolyticus 1221n

Genome GCF_000020905.1 (Crenarchaeota); 3 of 4 orthologous groups present.

- SerA, Phosphoglycerate dehydrogenase (COG0111; EC 1.1.1.95): DKAM_RS04055 (WP_012608524.1, 313 aa), DKAM_RS05295 (WP_012608764.1, 335 aa)
- SerB, Phosphoserine phosphatase (COG0560; EC 3.1.3.3): DKAM_RS03815 (WP_012608475.1, 215 aa)
- GlyA, Glycine/serine hydroxymethyltransferase (COG0112; EC 2.1.2.1): DKAM_RS01425 (WP_012607968.1, 448 aa)
Not found in this genome: SerC (COG1932)
